D-glucarate degradation in Streptomyces argyrophylli

Class: Carbohydrate acid metabolism. Proteins placed by automatic annotation (unreviewed entries).

Sub-pathway: 2,5-dioxopentanoate from D-glucarate
Step 2 of 2: 5-dehydro-4-deoxyglucarate dehydratase (EC 4.2.1.41). Genes: HKX69_26615 (A0A6M4PNT1)
  5-dehydro-4-deoxy-D-glucarate + H(+) = 2,5-dioxopentanoate + CO2 + H2O [RHEA:24608]
